Organism: Catellatospora bangladeshensis. Proteins placed by automatic annotation (unreviewed entries).

Sub-pathway: (S)-ureidoglycolate from allantoate (aminidohydrolase route)
Step 1 of 1: allantoicase (EC 3.5.3.4). Genes: alc (Cba03nite_32720, A0A8J3JJM4)
  allantoate + H2O = (S)-ureidoglycolate + urea [RHEA:11016]

Pathway: (S)-allantoin degradation (nitrogen metabolism) in Catellatospora bangladeshensis.
